Cornified envelope formation - Populus trichocarpa (black cottonwood)
KEGG pathway pop04382
Organism: Populus trichocarpa (black cottonwood) (Eukaryotes > Plants > Eudicots > Willow family)
Genes are placed on KEGG's reference pathway by orthology. The organism may not use every step.
Class: Organismal Systems > Development and regeneration

Genes:
18105569: long chain base biosynthesis protein 1 [K00654; EC 2.3.1.50]
7454589: long chain base biosynthesis protein 2a [K00654; EC 2.3.1.50]
7485168: long chain base biosynthesis protein 1 [K00654; EC 2.3.1.50]
7486392: long chain base biosynthesis protein 2a [K00654; EC 2.3.1.50]
18103722: serine/threonine-protein phosphatase 2A 65 kDa regulatory subunit A beta isoform isoform X3 [K03456]
7483945: serine/threonine-protein phosphatase 2A 65 kDa regulatory subunit A beta isoform [K03456]
7489360: serine/threonine-protein phosphatase 2A 65 kDa regulatory subunit A beta isoform [K03456]
18094825: serine/threonine protein phosphatase 2A 55 kDa regulatory subunit B beta isoform [K04354]
18096730: serine/threonine protein phosphatase 2A 55 kDa regulatory subunit B beta isoform isoform X1 [K04354]
7457753: serine/threonine protein phosphatase 2A 55 kDa regulatory subunit B beta isoform isoform X1 [K04354]
7462265: serine/threonine protein phosphatase 2A 55 kDa regulatory subunit B beta isoform isoform X1 [K04354]
7463742: serine/threonine protein phosphatase 2A 55 kDa regulatory subunit B beta isoform isoform X1 [K04354]
7455625: serine/threonine-protein phosphatase PP2A-4 catalytic subunit isoform X1 [K04382; EC 3.1.3.16]
7461371: serine/threonine-protein phosphatase PP2A-2 catalytic subunit [K04382; EC 3.1.3.16]
7462531: serine/threonine-protein phosphatase PP2A catalytic subunit [K04382; EC 3.1.3.16]
7469909: serine/threonine-protein phosphatase PP2A-4 catalytic subunit [K04382; EC 3.1.3.16]
7473234: serine/threonine-protein phosphatase PP2A catalytic subunit [K04382; EC 3.1.3.16]
7483257: serine/threonine-protein phosphatase PP2A-3 catalytic subunit [K04382; EC 3.1.3.16]
7483459: serine/threonine-protein phosphatase PP2A catalytic subunit [K04382; EC 3.1.3.16]
7492408: serine/threonine-protein phosphatase PP2A catalytic subunit [K04382; EC 3.1.3.16]
18102699: 3-dehydrosphinganine reductase TSC10A isoform X2 [K04708; EC 1.1.1.102]
18101852: probable serine/threonine-protein phosphatase 2A regulatory subunit B'' subunit TON2 [K11583]
7475964: probable serine/threonine-protein phosphatase 2A regulatory subunit B'' subunit TON2 [K11583]
7476933: serine/threonine protein phosphatase 2A regulatory subunit B''alpha isoform X1 [K11583]
7479742: serine/threonine protein phosphatase 2A regulatory subunit B''alpha isoform X1 [K11583]
7487186: serine/threonine protein phosphatase 2A regulatory subunit B''beta isoform X1 [K11583]
7487707: serine/threonine protein phosphatase 2A regulatory subunit B''beta [K11583]
112325727: serine/threonine protein phosphatase 2A 57 kDa regulatory subunit B' kappa isoform [K11584]
18100135: serine/threonine protein phosphatase 2A 57 kDa regulatory subunit B' beta isoform [K11584]
18100676: serine/threonine protein phosphatase 2A 57 kDa regulatory subunit B' kappa isoform [K11584]
18101636: serine/threonine protein phosphatase 2A 57 kDa regulatory subunit B' theta isoform [K11584]
18105339: serine/threonine protein phosphatase 2A 59 kDa regulatory subunit B' gamma isoform [K11584]
18107495: serine/threonine protein phosphatase 2A 57 kDa regulatory subunit B' kappa isoform [K11584]
7453660: serine/threonine protein phosphatase 2A 57 kDa regulatory subunit B' alpha isoform [K11584]
7458293: serine/threonine protein phosphatase 2A 59 kDa regulatory subunit B' gamma isoform [K11584]
7468800: serine/threonine protein phosphatase 2A 57 kDa regulatory subunit B' beta isoform-like [K11584]
7474987: serine/threonine protein phosphatase 2A 57 kDa regulatory subunit B' beta isoform [K11584]
7477048: serine/threonine protein phosphatase 2A 57 kDa regulatory subunit B' theta isoform [K11584]
7477049: serine/threonine protein phosphatase 2A 57 kDa regulatory subunit B' theta isoform isoform X1 [K11584]
7480937: serine/threonine protein phosphatase 2A 57 kDa regulatory subunit B' theta isoform [K11584]
7496643: LOW QUALITY PROTEIN: serine/threonine protein phosphatase 2A 57 kDa regulatory subunit B' theta isoform-like [K11584]
18098347: uncharacterized protein LOC18098347 isoform X1 [K17108; EC 3.2.1.45]
18111124: uncharacterized protein LOC18111124 isoform X1 [K17108; EC 3.2.1.45]
7455253: uncharacterized protein LOC7455253 isoform X1 [K17108; EC 3.2.1.45]
7493203: uncharacterized protein LOC7493203 isoform X1 [K17108; EC 3.2.1.45]
